Hormone signaling - Leptinotarsa decemlineata (Colorado potato beetle)
KEGG pathway ldc04081
Organism: Leptinotarsa decemlineata (Colorado potato beetle) (Eukaryotes > Animals > Insects > Coleoptera)
Genes are placed on KEGG's reference pathway by orthology. The organism may not use every step.
Class: Environmental Information Processing > Signaling molecules and interaction

## Interactions and regulation (reference wiring, genes placed by orthology)
Gbeta13F group (Gbeta13F, Ggamma30A, 111512200 [GNAQ], 111514316 [GNAQ], 111510301 [GNB5]) activates Plc21C/norpA.
Urodilatin activates 111508875 [NPR1]/111513649 [NPR1].
111508875 [NPR1]/111513649 [NPR1] activates 3',5'-Cyclic GMP.
3',5'-Cyclic GMP activates 111508658 [PRKG1] group (111508658 [PRKG1], 111508661 [PRKG1], 111508668 [PRKG1], 111509749 [PRKG1], 111511298 [PRKG1]).
111515618 [SSTR4] activates Galphai group (Galphai, Galphao, Gbeta13F, Ggamma30A, 111510301 [GNB5]).
Galphai group inhibits rut group (rut, Adcy2, Ac3, Ac13E, 111504846 [ADCY8]).
rut group activates 3',5'-Cyclic AMP.
3',5'-Cyclic AMP activates 111502815 [PKA]/111504140 [PKA]/111517643 [PKA].
111501993 [CRHR1]/111503323 [CRHR1]/111511253 [CRHR1] activates Gbeta13F group, Galphai group and Ggamma30A group (Gbeta13F, Ggamma30A, 111506606 [GNAS], 111510301 [GNB5]).
Ggamma30A group activates rut group.
111506419 [HCRTR2]/111512836 [HCRTR2] activates Gbeta13F group and Ggamma30A group.
Dopamine activates Dop2R/111510323 [DRD2].
Dop2R/111510323 [DRD2] activates Galphai group.
Galphai group activates Nos.
IT/111502300 [AVP] activates 111511503 [AVPR1A].
111511503 [AVPR1A] activates Ggamma30A group.
ITR activates Gbeta13F group.
111503248 [INS]/111517962 [INS]/111517971 [INS] activates 111509794 [INSR]/111510348 [INSR]/111518030 [INSR].
111509794 [INSR]/111510348 [INSR]/111518030 [INSR] activates chico.
chico activates Pi3K92E/111507049 [PIK3R1_2_3].
111505735 [TSHR] activates Ggamma30A group and Gbeta13F group.
hop activates Stat92E.
111502863 [CALCR] activates Ggamma30A group.
111514274 [LHCGR] activates Ggamma30A group and Gbeta13F group.
3',5'-Cyclic AMP activates Epac.
111507595 [CCKAR] activates Gbeta13F group and cta group (cta, Gbeta13F, Ggamma30A, 111510301 [GNB5]).
cta group activates 111507681 [RHOA]/111514227 [RHOA].
Calcitonin gene-related peptide 1/Calcitonin gene-related peptide 2 activates 111502863 [CALCR].
111502863 [CALCR] activates Galphai group and Gbeta13F group.
111517313 [SMAD1] activates Med.
Src64B activates Pi3K92E/111507049 [PIK3R1_2_3].
111514338 [PTH1R] activates Gbeta13F group and Ggamma30A group.

## Genes
111512200: guanine nucleotide-binding protein G(q) subunit alpha-like [K04634]
111514316: guanine nucleotide-binding protein G(q) subunit alpha-like [K04634]
Gbeta13F (111511793): guanine nucleotide-binding protein subunit beta-1 [K04536]
111510301: guanine nucleotide-binding protein subunit beta-5a [K04539]
Ggamma30A (111513826): guanine nucleotide-binding protein subunit gamma-e [K04547]
Plc21C (111505311): 1-phosphatidylinositol 4,5-bisphosphate phosphodiesterase classes I and II [K05858; EC 3.1.4.11]
norpA (111517973): 1-phosphatidylinositol 4,5-bisphosphate phosphodiesterase isoform X1 [K05858; EC 3.1.4.11]
111506606: guanine nucleotide-binding protein G(s) subunit alpha [K04632]
rut (111515079): Ca(2+)/calmodulin-responsive adenylate cyclase-like [K08041; EC 4.6.1.1]
Adcy2 (111507767): adenylate cyclase type 2-like [K08042; EC 4.6.1.1]
Ac3 (111511084): adenylate cyclase type 3 [K08043; EC 4.6.1.1]
111504846: adenylate cyclase type 8-like [K08048; EC 4.6.1.1]
Ac13E (111503657): adenylate cyclase type 9 [K08049; EC 4.6.1.1]
111502815: cAMP-dependent protein kinase catalytic subunit [K04345; EC 2.7.11.11]
111504140: cAMP-dependent protein kinase catalytic subunit alpha-like [K04345; EC 2.7.11.11]
111517643: cAMP-dependent protein kinase catalytic subunit beta-like [K04345; EC 2.7.11.11]
111515618: uncharacterized protein LOC111515618 [K04220]
Galphai (111514301): G protein alpha i subunit [K04630]
Galphao (111508329): guanine nucleotide-binding protein G(o) subunit alpha [K04534]
111501993: diuretic hormone receptor-like [K04578]
111503323: diuretic hormone receptor-like [K04578]
111511253: diuretic hormone receptor isoform X1 [K04578]
111506419: gastrin/cholecystokinin type B receptor-like [K04239]
111512836: orexin receptor type 2-like [K04239]
ITR (111512832): cephalotocin receptor 2-like isoform X1 [K04229]
IT (111502290): neurophysin 1-like [K05242]
111502300: neurophysin 1-like [K05242]
111511503: uncharacterized protein LOC111511503 [K04226]
111505735: lutropin-choriogonadotropic hormone receptor-like [K04249]
hop (111511576): tyrosine-protein kinase hopscotch [K04447; EC 2.7.10.2]
Stat92E (111509439): signal transducer and activator of transcription 5B [K11224]
Epac (111506459): rap guanine nucleotide exchange factor 4 [K04351]
111514274: lutropin-choriogonadotropic hormone receptor-like [K04248]
kar (111502426): monocarboxylate transporter 10 [K08187]
Src64B (111512787): tyrosine-protein kinase Src64B [K05704; EC 2.7.10.2]
111502863: corticotropin-releasing factor receptor 2-like [K04576]
111514338: parathyroid hormone/parathyroid hormone-related peptide receptor-like [K04585]
111508875: atrial natriuretic peptide receptor 2-like [K12323; EC 4.6.1.2]
111513649: receptor-type guanylate cyclase gcy-28-like [K12323; EC 4.6.1.2]
111508658: cGMP-dependent protein kinase, isozyme 1-like [K07376; EC 2.7.11.12]
111508661: cGMP-dependent protein kinase egl-4-like [K07376; EC 2.7.11.12]
111508668: cGMP-dependent protein kinase, isozyme 1-like [K07376; EC 2.7.11.12]
111509749: cGMP-dependent protein kinase, isozyme 2 forms cD5/T2 [K07376; EC 2.7.11.12]
111511298: cGMP-dependent protein kinase, isozyme 1-like isoform X1 [K07376; EC 2.7.11.12]
111510323: uncharacterized protein LOC111510323 [K04145]
Dop2R (111514693): dopamine D2-like receptor [K04145]
Nos (111501949): nitric oxide synthase [K13240; EC 1.14.13.39]
chico (111506503): insulin receptor substrate 1 isoform X1 [K16172]
Pi3K92E (111518136): phosphatidylinositol 4,5-bisphosphate 3-kinase catalytic subunit delta isoform [K00922; EC 2.7.1.153]
111507049: phosphatidylinositol 3-kinase regulatory subunit alpha-like isoform X1 [K02649]
111503248: LIRP-like isoform X1 [K04526]
111517962: bombyxin B-8-like [K04526]
111517971: LIRP-like [K04526]
111509794: insulin-like receptor [K04527; EC 2.7.10.1]
111510348: receptor-type guanylate cyclase gcy-18-like [K04527; EC 2.7.10.1]
111518030: insulin-like receptor [K04527; EC 2.7.10.1]
cta (111509125): guanine nucleotide-binding protein subunit alpha homolog [K04346]
111507681: ras-like GTP-binding protein Rho1 [K04513]
111514227: ras-like GTP-binding protein Rho1 [K04513]
111507595: cholecystokinin receptor-like [K04194]
sax (111515587): activin receptor type-1 [K04675; EC 2.7.11.30]
tkv (111509162): bone morphogenetic protein receptor type-1B isoform X1 [K13578; EC 2.7.11.30]
111511542: bone morphogenetic protein receptor type-1B-like [K13578; EC 2.7.11.30]
111517313: protein mothers against dpp isoform X1 [K04676]
Med (111505997): mothers against decapentaplegic homolog 4 isoform X1 [K04501]
AdipoR (111509941): adiponectin receptor protein-like [K07297]
Lkb1 (111517271): serine/threonine-protein kinase STK11 [K07298; EC 2.7.11.1]
111506332: gonadotropin-releasing hormone II receptor [K28251]
